Organism: Chondrus crispus. Proteins placed by automatic annotation (unreviewed entries).

Sub-pathway: XMP from IMP
Step 1 of 1: IMP dehydrogenase (EC 1.1.1.205). Genes: CHC_T00009518001 (R7QUM5)
  IMP + NAD(+) + H2O = XMP + NADH + H(+) [RHEA:11708]

Pathway: XMP biosynthesis via de novo pathway (purine metabolism) in Chondrus crispus.
